Protein biosynthesis > organelle machinery > plastidial ribosome > large ribosomal subunit proteome > component psRPL16
Punica granatum, MapMan bin assignment (PLAZA 5.0)

Identifier: 17.7.2.1.14
Parent bin: Protein biosynthesis > organelle machinery > plastidial ribosome > large ribosomal subunit proteome

Genes assigned to this bin (1):
- PGR111G0010
